Organism: Niallia circulans FDAARGOS 783, genome GCF_013267435.1 (Bacilli); 7 of 8 orthologous groups of one pathway present.

- PlsC, 1-acyl-sn-glycerol-3-phosphate acyltransferase (COG0204; EC 2.3.1.51): FOC77_RS14305 (WP_047940630.1, 201 aa)
- CdsA, CDP-diglyceride synthetase (COG0575; EC 2.7.7.41): FOC77_RS10865 (WP_047940030.1, 263 aa)
- Cls, Phosphatidylserine/phosphatidylglycerophosphate/cardiolipin synthase (COG1502; EC 2.7.8.8): FOC77_RS07735 (WP_047942536.1, 505 aa), FOC77_RS12955 (WP_061798904.1, 475 aa), FOC77_RS19395 (WP_047944538.1, 484 aa), FOC77_RS24225 (WP_047940768.1, 400 aa), FOC77_RS25215 (WP_061797096.1, 476 aa)
- Psd, Phosphatidylserine decarboxylase (COG0688; EC 4.1.1.65): FOC77_RS17440 (WP_047941328.1, 262 aa)
- PgsA, Phosphatidylglycerophosphate synthase (COG0558; EC 2.7.8.5): FOC77_RS11070 (WP_047940068.1, 192 aa), FOC77_RS21245 (WP_061800944.1, 225 aa)
- PgpA, Phosphatidylglycerophosphatase A (COG1267; EC 3.1.3.27): FOC77_RS19940 (WP_095259312.1, 163 aa)
- PgpB, Membrane-associated phospholipid phosphatase (COG0671; EC 3.1.3.27): FOC77_RS07195 (WP_061797543.1, 222 aa), FOC77_RS12500 (WP_280529780.1, 206 aa), FOC77_RS15170 (WP_061796390.1, 215 aa)
Not found in this genome: PlsB (COG2937)

Pathway or system: Phospholipid biosynthesis.
